MapMan bin: Nucleotide metabolism > deoxynucleotides > salvage pathway > thymidylate kinase
Species: Tripterygium wilfordii
Database: MapMan bin assignment (PLAZA 5.0)
Identifier: 6.3.2.3
Parent bin: Nucleotide metabolism > deoxynucleotides > salvage pathway

Genes assigned to this bin (1):
- TWI36G0082
